Organism: Oryza nivara
Source: PlantRegMap (part 2 of 2)
Method: promoter scan with the factor's binding motif, no further support

Genes with the motif in their promoter, continued:
ONIVA05G10320, ONIVA05G10330, ONIVA05G10470, ONIVA05G10580, ONIVA05G10620, ONIVA05G10760, ONIVA05G10840, ONIVA05G11140, ONIVA05G11190, ONIVA05G11260, ONIVA05G11380, ONIVA05G11390, ONIVA05G11540, ONIVA05G11640, ONIVA05G11680, ONIVA05G11920, ONIVA05G11960, ONIVA05G12150, ONIVA05G12160, ONIVA05G12430, ONIVA05G12570, ONIVA05G12710, ONIVA05G13020, ONIVA05G13120, ONIVA05G13150,
ONIVA05G13200, ONIVA05G13210, ONIVA05G13220, ONIVA05G13340, ONIVA05G13390, ONIVA05G13610, ONIVA05G13630, ONIVA05G13640, ONIVA05G13670, ONIVA05G13760, ONIVA05G13940, ONIVA05G13950, ONIVA05G13960, ONIVA05G14200, ONIVA05G14280, ONIVA05G14670, ONIVA05G14700, ONIVA05G14820, ONIVA05G14920, ONIVA05G15020, ONIVA05G15140, ONIVA05G15180, ONIVA05G15300, ONIVA05G15480, ONIVA05G15540,
ONIVA05G15560, ONIVA05G15720, ONIVA05G15940, ONIVA05G16350, ONIVA05G16570, ONIVA05G16600, ONIVA05G16640, ONIVA05G16780, ONIVA05G16820, ONIVA05G16850, ONIVA05G16860, ONIVA05G16870, ONIVA05G16950, ONIVA05G17080, ONIVA05G17170, ONIVA05G17180, ONIVA05G17220, ONIVA05G17670, ONIVA05G17700, ONIVA05G17730, ONIVA05G17860, ONIVA05G18120, ONIVA05G18140, ONIVA05G18230, ONIVA05G18250,
ONIVA05G18550, ONIVA05G18630, ONIVA05G18970, ONIVA05G18980, ONIVA05G19190, ONIVA05G19480, ONIVA05G19630, ONIVA05G19640, ONIVA05G19650, ONIVA05G19710, ONIVA05G19800, ONIVA05G19840, ONIVA05G20000, ONIVA05G20020, ONIVA05G20100, ONIVA05G20140, ONIVA05G20220, ONIVA05G20230, ONIVA05G20470, ONIVA05G20670, ONIVA05G20680, ONIVA05G20690, ONIVA05G20710, ONIVA05G20740, ONIVA05G20830,
ONIVA05G21150, ONIVA05G21160, ONIVA05G21250, ONIVA05G21320, ONIVA05G21430, ONIVA05G21500, ONIVA05G21510, ONIVA05G21650, ONIVA05G21720, ONIVA05G21830, ONIVA05G21840, ONIVA05G22200, ONIVA05G22340, ONIVA05G22410, ONIVA05G22440, ONIVA05G22490, ONIVA05G22500, ONIVA05G22700, ONIVA05G22710, ONIVA05G22970, ONIVA05G23110, ONIVA05G23690, ONIVA05G23740, ONIVA05G23820, ONIVA05G23950,
ONIVA05G23980, ONIVA05G23990, ONIVA05G24170, ONIVA05G24410, ONIVA05G24500, ONIVA05G24520, ONIVA05G24600, ONIVA05G24610, ONIVA05G24820, ONIVA05G24880, ONIVA05G24890, ONIVA05G25060, ONIVA05G25260, ONIVA05G25360, ONIVA05G25430, ONIVA05G25660, ONIVA05G25700, ONIVA05G25760, ONIVA05G25830, ONIVA05G25840, ONIVA05G25890, ONIVA05G25920, ONIVA05G25930, ONIVA05G25940, ONIVA05G25950,
ONIVA05G26070, ONIVA05G26080, ONIVA05G26090, ONIVA05G26230, ONIVA05G26280, ONIVA05G26410, ONIVA05G26520, ONIVA05G26570, ONIVA05G26580, ONIVA05G26770, ONIVA05G26810, ONIVA05G26940, ONIVA05G27070, ONIVA05G27290, ONIVA05G27400, ONIVA05G27450, ONIVA05G27500, ONIVA05G27560, ONIVA05G27580, ONIVA05G27650, ONIVA05G27670, ONIVA05G27700, ONIVA05G27710, ONIVA05G27730, ONIVA05G27770,
ONIVA05G27850, ONIVA05G27960, ONIVA05G28050, ONIVA05G28080, ONIVA05G28180, ONIVA05G28210, ONIVA05G28320, ONIVA05G28410, ONIVA05G28450, ONIVA05G28530, ONIVA05G28760, ONIVA05G28780, ONIVA05G28830, ONIVA05G28840, ONIVA05G28870, ONIVA05G29030, ONIVA05G29090, ONIVA05G29120, ONIVA05G29300, ONIVA05G29340, ONIVA05G29530, ONIVA05G29540, ONIVA05G29620, ONIVA05G29720, ONIVA05G29730,
ONIVA05G29780, ONIVA05G29820, ONIVA05G29980, ONIVA05G30030, ONIVA05G30130, ONIVA05G30220, ONIVA05G30270, ONIVA06G00030, ONIVA06G00120, ONIVA06G00200, ONIVA06G00380, ONIVA06G00710, ONIVA06G00780, ONIVA06G01160, ONIVA06G01790, ONIVA06G01850, ONIVA06G01900, ONIVA06G02070, ONIVA06G02270, ONIVA06G02360, ONIVA06G02390, ONIVA06G02420, ONIVA06G02690, ONIVA06G02750, ONIVA06G02870,
ONIVA06G02920, ONIVA06G03020, ONIVA06G03060, ONIVA06G03170, ONIVA06G03300, ONIVA06G03330, ONIVA06G03550, ONIVA06G03680, ONIVA06G03720, ONIVA06G03880, ONIVA06G03890, ONIVA06G03930, ONIVA06G03980, ONIVA06G04110, ONIVA06G04120, ONIVA06G04210, ONIVA06G04270, ONIVA06G04280, ONIVA06G04350, ONIVA06G04490, ONIVA06G04520, ONIVA06G04590, ONIVA06G04610, ONIVA06G04720, ONIVA06G04750,
ONIVA06G04810, ONIVA06G04960, ONIVA06G04980, ONIVA06G05290, ONIVA06G05470, ONIVA06G05510, ONIVA06G05580, ONIVA06G05660, ONIVA06G05930, ONIVA06G05990, ONIVA06G06270, ONIVA06G06280, ONIVA06G06290, ONIVA06G06310, ONIVA06G06520, ONIVA06G06630, ONIVA06G06700, ONIVA06G06790, ONIVA06G06820, ONIVA06G06920, ONIVA06G06960, ONIVA06G07010, ONIVA06G07100, ONIVA06G07180, ONIVA06G07230,
ONIVA06G07330, ONIVA06G07450, ONIVA06G07520, ONIVA06G07540, ONIVA06G07660, ONIVA06G07840, ONIVA06G07950, ONIVA06G08040, ONIVA06G08390, ONIVA06G08450, ONIVA06G08520, ONIVA06G08640, ONIVA06G08700, ONIVA06G09100, ONIVA06G09140, ONIVA06G09300, ONIVA06G09430, ONIVA06G09570, ONIVA06G09660, ONIVA06G09730, ONIVA06G09850, ONIVA06G09900, ONIVA06G09980, ONIVA06G10190, ONIVA06G10230,
ONIVA06G10460, ONIVA06G10490, ONIVA06G10700, ONIVA06G10950, ONIVA06G10970, ONIVA06G11030, ONIVA06G11460, ONIVA06G11490, ONIVA06G11500, ONIVA06G11520, ONIVA06G11530, ONIVA06G11610, ONIVA06G11710, ONIVA06G11810, ONIVA06G11960, ONIVA06G12050, ONIVA06G12150, ONIVA06G12320, ONIVA06G12440, ONIVA06G12520, ONIVA06G12710, ONIVA06G12800, ONIVA06G12840, ONIVA06G13070, ONIVA06G13150,
ONIVA06G13560, ONIVA06G13600, ONIVA06G13620, ONIVA06G13660, ONIVA06G13950, ONIVA06G13970, ONIVA06G13980, ONIVA06G14010, ONIVA06G14050, ONIVA06G14110, ONIVA06G14190, ONIVA06G14210, ONIVA06G14260, ONIVA06G14380, ONIVA06G14430, ONIVA06G14580, ONIVA06G14800, ONIVA06G14940, ONIVA06G15130, ONIVA06G15200, ONIVA06G15420, ONIVA06G15440, ONIVA06G15460, ONIVA06G15670, ONIVA06G15680,
ONIVA06G15750, ONIVA06G15790, ONIVA06G15880, ONIVA06G15930, ONIVA06G15970, ONIVA06G15990, ONIVA06G16000, ONIVA06G16110, ONIVA06G16210, ONIVA06G16260, ONIVA06G16270, ONIVA06G16410, ONIVA06G16620, ONIVA06G16780, ONIVA06G16800, ONIVA06G16950, ONIVA06G16960, ONIVA06G16980, ONIVA06G17100, ONIVA06G17150, ONIVA06G17170, ONIVA06G17270, ONIVA06G17690, ONIVA06G17830, ONIVA06G17990,
ONIVA06G18240, ONIVA06G18300, ONIVA06G18310, ONIVA06G18350, ONIVA06G18460, ONIVA06G18540, ONIVA06G18710, ONIVA06G18880, ONIVA06G19160, ONIVA06G19530, ONIVA06G19660, ONIVA06G19670, ONIVA06G19690, ONIVA06G19790, ONIVA06G19810, ONIVA06G19900, ONIVA06G20130, ONIVA06G20190, ONIVA06G20410, ONIVA06G20490, ONIVA06G20650, ONIVA06G20790, ONIVA06G20830, ONIVA06G20900, ONIVA06G20960,
ONIVA06G21010, ONIVA06G21050, ONIVA06G21090, ONIVA06G21200, ONIVA06G21290, ONIVA06G21550, ONIVA06G21680, ONIVA06G21710, ONIVA06G22020, ONIVA06G22120, ONIVA06G22250, ONIVA06G22400, ONIVA06G22550, ONIVA06G22620, ONIVA06G23360, ONIVA06G23500, ONIVA06G23560, ONIVA06G23690, ONIVA06G23820, ONIVA06G23890, ONIVA06G24040, ONIVA06G24070, ONIVA06G24190, ONIVA06G24340, ONIVA06G24360,
ONIVA06G24370, ONIVA06G24380, ONIVA06G24430, ONIVA06G24490, ONIVA06G24520, ONIVA06G24610, ONIVA06G24640, ONIVA06G24780, ONIVA06G24790, ONIVA06G24850, ONIVA06G25000, ONIVA06G25050, ONIVA06G25330, ONIVA06G25390, ONIVA06G25760, ONIVA06G25780, ONIVA06G25870, ONIVA06G25890, ONIVA06G25940, ONIVA06G25990, ONIVA06G26360, ONIVA06G26450, ONIVA06G26520, ONIVA06G26690, ONIVA06G26820,
ONIVA06G26870, ONIVA06G26970, ONIVA06G26980, ONIVA06G27070, ONIVA06G27100, ONIVA06G27110, ONIVA06G27570, ONIVA06G27580, ONIVA06G27630, ONIVA06G27720, ONIVA06G27790, ONIVA06G27930, ONIVA06G27940, ONIVA06G28020, ONIVA06G28040, ONIVA06G28090, ONIVA06G28110, ONIVA06G28190, ONIVA06G28320, ONIVA06G28360, ONIVA06G28460, ONIVA06G28540, ONIVA06G28560, ONIVA06G28600, ONIVA06G28650,
ONIVA06G28840, ONIVA06G28920, ONIVA06G28930, ONIVA06G29000, ONIVA06G29180, ONIVA06G29370, ONIVA06G29410, ONIVA06G29540, ONIVA06G29550, ONIVA06G29780, ONIVA06G29890, ONIVA06G30150, ONIVA06G30210, ONIVA06G30240, ONIVA06G30250, ONIVA06G30500, ONIVA06G30590, ONIVA06G30600, ONIVA06G30860, ONIVA06G30960, ONIVA06G30990, ONIVA06G31030, ONIVA06G31120, ONIVA06G31230, ONIVA06G31450,
ONIVA07G00080, ONIVA07G00100, ONIVA07G00400, ONIVA07G00410, ONIVA07G00460, ONIVA07G00610, ONIVA07G01030, ONIVA07G01110, ONIVA07G01320, ONIVA07G01910, ONIVA07G01950, ONIVA07G02170, ONIVA07G02230, ONIVA07G02330, ONIVA07G02510, ONIVA07G02540, ONIVA07G02580, ONIVA07G02820, ONIVA07G02860, ONIVA07G03100, ONIVA07G03130, ONIVA07G03500, ONIVA07G03730, ONIVA07G03800, ONIVA07G03940,
ONIVA07G04000, ONIVA07G04100, ONIVA07G04110, ONIVA07G04290, ONIVA07G04420, ONIVA07G04490, ONIVA07G04560, ONIVA07G04640, ONIVA07G04750, ONIVA07G05010, ONIVA07G05030, ONIVA07G05090, ONIVA07G05130, ONIVA07G05140, ONIVA07G05240, ONIVA07G05420, ONIVA07G05810, ONIVA07G05940, ONIVA07G05950, ONIVA07G06100, ONIVA07G06210, ONIVA07G06260, ONIVA07G06340, ONIVA07G06530, ONIVA07G06590,
ONIVA07G06620, ONIVA07G06630, ONIVA07G06660, ONIVA07G06830, ONIVA07G07210, ONIVA07G07220, ONIVA07G07270, ONIVA07G07650, ONIVA07G07670, ONIVA07G07880, ONIVA07G07900, ONIVA07G07960, ONIVA07G08030, ONIVA07G08110, ONIVA07G08580, ONIVA07G08770, ONIVA07G08800, ONIVA07G09360, ONIVA07G09530, ONIVA07G09790, ONIVA07G10010, ONIVA07G10450, ONIVA07G10510, ONIVA07G10600, ONIVA07G10670,
ONIVA07G10720, ONIVA07G11060, ONIVA07G11070, ONIVA07G11120, ONIVA07G11140, ONIVA07G11150, ONIVA07G11400, ONIVA07G11460, ONIVA07G11690, ONIVA07G11700, ONIVA07G11950, ONIVA07G12290, ONIVA07G12380, ONIVA07G12620, ONIVA07G12690, ONIVA07G12830, ONIVA07G12900, ONIVA07G13080, ONIVA07G13110, ONIVA07G13300, ONIVA07G13350, ONIVA07G13360, ONIVA07G13420, ONIVA07G13570, ONIVA07G13750,
ONIVA07G14020, ONIVA07G14420, ONIVA07G14520, ONIVA07G14580, ONIVA07G14630, ONIVA07G14790, ONIVA07G14840, ONIVA07G14960, ONIVA07G14970, ONIVA07G15020, ONIVA07G15040, ONIVA07G15590, ONIVA07G15660, ONIVA07G15930, ONIVA07G16040, ONIVA07G16230, ONIVA07G16280, ONIVA07G16460, ONIVA07G16750, ONIVA07G16840, ONIVA07G16860, ONIVA07G17120, ONIVA07G17270, ONIVA07G17460, ONIVA07G17590,
ONIVA07G17650, ONIVA07G17680, ONIVA07G17890, ONIVA07G18170, ONIVA07G18180, ONIVA07G18280, ONIVA07G18330, ONIVA07G18600, ONIVA07G19000, ONIVA07G19340, ONIVA07G19510, ONIVA07G19540, ONIVA07G19650, ONIVA07G19780, ONIVA07G19810, ONIVA07G19980, ONIVA07G20020, ONIVA07G20310, ONIVA07G20350, ONIVA07G20440, ONIVA07G20470, ONIVA07G20490, ONIVA07G20620, ONIVA07G20640, ONIVA07G20700,
ONIVA07G20900, ONIVA07G21150, ONIVA07G21220, ONIVA07G21440, ONIVA07G21520, ONIVA07G21530, ONIVA07G21620, ONIVA07G21640, ONIVA07G21650, ONIVA07G21750, ONIVA07G21790, ONIVA07G21820, ONIVA07G21840, ONIVA07G21880, ONIVA07G22140, ONIVA07G22160, ONIVA07G22220, ONIVA07G22400, ONIVA07G22570, ONIVA07G22580, ONIVA07G22740, ONIVA07G22950, ONIVA07G22960, ONIVA07G22980, ONIVA07G23110,
ONIVA07G23350, ONIVA07G23710, ONIVA07G23880, ONIVA07G23900, ONIVA07G24160, ONIVA07G24170, ONIVA07G24270, ONIVA07G24470, ONIVA07G24700, ONIVA07G24720, ONIVA07G24750, ONIVA07G24800, ONIVA07G24820, ONIVA07G24830, ONIVA07G24920, ONIVA07G24950, ONIVA07G25270, ONIVA07G25340, ONIVA07G25470, ONIVA07G25480, ONIVA07G25600, ONIVA07G25730, ONIVA07G25910, ONIVA07G26010, ONIVA07G26020,
ONIVA07G26090, ONIVA07G26240, ONIVA07G26400, ONIVA07G26450, ONIVA07G26660, ONIVA07G26880, ONIVA07G27010, ONIVA07G27060, ONIVA07G27100, ONIVA07G27130, ONIVA07G27150, ONIVA08G00020, ONIVA08G00060, ONIVA08G00130, ONIVA08G00220, ONIVA08G00250, ONIVA08G00260, ONIVA08G00270, ONIVA08G00320, ONIVA08G00430, ONIVA08G00500, ONIVA08G00690, ONIVA08G00710, ONIVA08G00740, ONIVA08G00890,
ONIVA08G01140, ONIVA08G01270, ONIVA08G01420, ONIVA08G01440, ONIVA08G01470, ONIVA08G01560, ONIVA08G01750, ONIVA08G01940, ONIVA08G01950, ONIVA08G02030, ONIVA08G02070, ONIVA08G02160, ONIVA08G02250, ONIVA08G02260, ONIVA08G02270, ONIVA08G02580, ONIVA08G02590, ONIVA08G02620, ONIVA08G02690, ONIVA08G02740, ONIVA08G02810, ONIVA08G02890, ONIVA08G02920, ONIVA08G03000, ONIVA08G03010,
ONIVA08G03060, ONIVA08G03110, ONIVA08G03170, ONIVA08G03200, ONIVA08G03320, ONIVA08G03370, ONIVA08G03470, ONIVA08G03530, ONIVA08G03590, ONIVA08G03610, ONIVA08G03690, ONIVA08G03760, ONIVA08G03810, ONIVA08G03840, ONIVA08G03880, ONIVA08G04050, ONIVA08G04140, ONIVA08G04160, ONIVA08G04300, ONIVA08G04470, ONIVA08G04580, ONIVA08G04600, ONIVA08G04720, ONIVA08G04760, ONIVA08G04860,
ONIVA08G04910, ONIVA08G04970, ONIVA08G05020, ONIVA08G05030, ONIVA08G05100, ONIVA08G05150, ONIVA08G05190, ONIVA08G05320, ONIVA08G05430, ONIVA08G05500, ONIVA08G05630, ONIVA08G05690, ONIVA08G05820, ONIVA08G05950, ONIVA08G05960, ONIVA08G05990, ONIVA08G06020, ONIVA08G06040, ONIVA08G06160, ONIVA08G06290, ONIVA08G06330, ONIVA08G06390, ONIVA08G06460, ONIVA08G06480, ONIVA08G06660,
ONIVA08G06710, ONIVA08G06780, ONIVA08G06870, ONIVA08G06950, ONIVA08G06990, ONIVA08G07190, ONIVA08G07290, ONIVA08G07310, ONIVA08G07420, ONIVA08G07670, ONIVA08G07970, ONIVA08G08060, ONIVA08G08120, ONIVA08G08150, ONIVA08G08220, ONIVA08G08450, ONIVA08G08460, ONIVA08G08550, ONIVA08G08580, ONIVA08G08600, ONIVA08G08640, ONIVA08G08670, ONIVA08G08710, ONIVA08G09040, ONIVA08G09180,
ONIVA08G09330, ONIVA08G09390, ONIVA08G09480, ONIVA08G09510, ONIVA08G09740, ONIVA08G09830, ONIVA08G10020, ONIVA08G10040, ONIVA08G10070, ONIVA08G10170, ONIVA08G10180, ONIVA08G10610, ONIVA08G10690, ONIVA08G10700, ONIVA08G10780, ONIVA08G10810, ONIVA08G10820, ONIVA08G10830, ONIVA08G10910, ONIVA08G10930, ONIVA08G11020, ONIVA08G11080, ONIVA08G11090, ONIVA08G11120, ONIVA08G11150,
ONIVA08G11500, ONIVA08G11690, ONIVA08G11780, ONIVA08G11950, ONIVA08G12060, ONIVA08G12190, ONIVA08G12240, ONIVA08G12260, ONIVA08G12330, ONIVA08G12340, ONIVA08G12660, ONIVA08G12710, ONIVA08G12770, ONIVA08G13070, ONIVA08G13130, ONIVA08G13220, ONIVA08G13270, ONIVA08G13510, ONIVA08G14180, ONIVA08G14320, ONIVA08G14380, ONIVA08G14460, ONIVA08G14580, ONIVA08G14820, ONIVA08G14830,
ONIVA08G14850, ONIVA08G14960, ONIVA08G15060, ONIVA08G15080, ONIVA08G15220, ONIVA08G15540, ONIVA08G15720, ONIVA08G15730, ONIVA08G15740, ONIVA08G15990, ONIVA08G16090, ONIVA08G16240, ONIVA08G16360, ONIVA08G16440, ONIVA08G16510, ONIVA08G16580, ONIVA08G16640, ONIVA08G16730, ONIVA08G16790, ONIVA08G16810, ONIVA08G16840, ONIVA08G16860, ONIVA08G17210, ONIVA08G17250, ONIVA08G17360,
ONIVA08G17460, ONIVA08G17680, ONIVA08G17830, ONIVA08G17840, ONIVA08G18220, ONIVA08G18350, ONIVA08G18450, ONIVA08G18490, ONIVA08G18600, ONIVA08G18770, ONIVA08G18800, ONIVA08G18990, ONIVA08G19090, ONIVA08G19100, ONIVA08G19140, ONIVA08G19340, ONIVA08G19460, ONIVA08G19540, ONIVA08G19710, ONIVA08G19930, ONIVA08G19970, ONIVA08G20000, ONIVA08G20420, ONIVA08G20440, ONIVA08G20620,
ONIVA08G20670, ONIVA08G20790, ONIVA08G21030, ONIVA08G21170, ONIVA08G21310, ONIVA08G21410, ONIVA08G21420, ONIVA08G21480, ONIVA08G21600, ONIVA08G21640, ONIVA08G21670, ONIVA08G21680, ONIVA08G21690, ONIVA08G21720, ONIVA08G21860, ONIVA08G21870, ONIVA08G22210, ONIVA08G22430, ONIVA08G22660, ONIVA08G22720, ONIVA08G22760, ONIVA08G22770, ONIVA08G22780, ONIVA08G22790, ONIVA08G22860,
ONIVA08G22960, ONIVA08G23040, ONIVA08G23290, ONIVA08G23450, ONIVA08G23650, ONIVA08G23700, ONIVA08G23720, ONIVA08G23770, ONIVA08G23800, ONIVA08G23850, ONIVA08G23880, ONIVA08G23930, ONIVA08G24050, ONIVA08G24120, ONIVA08G24250, ONIVA08G24260, ONIVA08G24440, ONIVA08G24630, ONIVA08G24640, ONIVA08G24710, ONIVA08G24750, ONIVA08G25020, ONIVA08G25110, ONIVA08G25310, ONIVA08G25380,
ONIVA08G25430, ONIVA08G25450, ONIVA08G25470, ONIVA08G25480, ONIVA08G25650, ONIVA08G25700, ONIVA08G25780, ONIVA08G25790, ONIVA08G25870, ONIVA08G25990, ONIVA08G26350, ONIVA08G26550, ONIVA08G26560, ONIVA08G26580, ONIVA08G26790, ONIVA08G26860, ONIVA09G00330, ONIVA09G00360, ONIVA09G00460, ONIVA09G00550, ONIVA09G00730, ONIVA09G00740, ONIVA09G00800, ONIVA09G00900, ONIVA09G00910,
ONIVA09G00950, ONIVA09G01330, ONIVA09G01390, ONIVA09G01430, ONIVA09G01600, ONIVA09G01630, ONIVA09G01640, ONIVA09G01670, ONIVA09G01680, ONIVA09G01690, ONIVA09G01870, ONIVA09G01990, ONIVA09G02010, ONIVA09G02050, ONIVA09G02100, ONIVA09G02140, ONIVA09G02160, ONIVA09G02390, ONIVA09G02630, ONIVA09G02850, ONIVA09G03060, ONIVA09G03350, ONIVA09G03530, ONIVA09G03560, ONIVA09G03700,
ONIVA09G03710, ONIVA09G03790, ONIVA09G03910, ONIVA09G04100, ONIVA09G04110, ONIVA09G04240, ONIVA09G04440, ONIVA09G04450, ONIVA09G04490, ONIVA09G04670, ONIVA09G04700, ONIVA09G04710, ONIVA09G04740, ONIVA09G04750, ONIVA09G04860, ONIVA09G05210, ONIVA09G05220, ONIVA09G05480, ONIVA09G05610, ONIVA09G05630, ONIVA09G05660, ONIVA09G05670, ONIVA09G05950, ONIVA09G05970, ONIVA09G06230,
ONIVA09G06580, ONIVA09G06590, ONIVA09G06630, ONIVA09G06730, ONIVA09G07010, ONIVA09G07020, ONIVA09G07050, ONIVA09G07160, ONIVA09G07210, ONIVA09G07540, ONIVA09G07650, ONIVA09G07660, ONIVA09G07680, ONIVA09G07720, ONIVA09G07750, ONIVA09G07760, ONIVA09G07830, ONIVA09G07840, ONIVA09G07890, ONIVA09G08190, ONIVA09G08290, ONIVA09G08420, ONIVA09G08660, ONIVA09G08670, ONIVA09G08730,
ONIVA09G08810, ONIVA09G08870, ONIVA09G08900, ONIVA09G08920, ONIVA09G09000, ONIVA09G09010, ONIVA09G09020, ONIVA09G09090, ONIVA09G09160, ONIVA09G09350, ONIVA09G09360, ONIVA09G09370, ONIVA09G09710, ONIVA09G09760, ONIVA09G10090, ONIVA09G10150, ONIVA09G10660, ONIVA09G10930, ONIVA09G11000, ONIVA09G11010, ONIVA09G11170, ONIVA09G11320, ONIVA09G11400, ONIVA09G11410, ONIVA09G11430,
ONIVA09G11740, ONIVA09G11780, ONIVA09G11800, ONIVA09G11810, ONIVA09G11880, ONIVA09G11900, ONIVA09G12300, ONIVA09G12370, ONIVA09G12590, ONIVA09G12820, ONIVA09G12830, ONIVA09G12970, ONIVA09G13080, ONIVA09G13660, ONIVA09G13710, ONIVA09G13740, ONIVA09G13750, ONIVA09G14370, ONIVA09G14460, ONIVA09G14540, ONIVA09G14620, ONIVA09G14630, ONIVA09G14900, ONIVA09G14990, ONIVA09G15220,
ONIVA09G15310, ONIVA09G15470, ONIVA09G15480, ONIVA09G15610, ONIVA09G15640, ONIVA09G15730, ONIVA09G15750, ONIVA09G15800, ONIVA09G15810, ONIVA09G16060, ONIVA09G16210, ONIVA09G16520, ONIVA09G16670, ONIVA09G16710, ONIVA09G16960, ONIVA09G17020, ONIVA09G17100, ONIVA09G17510, ONIVA09G17570, ONIVA09G17650, ONIVA09G17750, ONIVA09G17770, ONIVA09G17800, ONIVA09G17870, ONIVA09G18060,
ONIVA09G18210, ONIVA09G18290, ONIVA09G18360, ONIVA09G18460, ONIVA09G18590, ONIVA09G18690, ONIVA09G18730, ONIVA09G18820, ONIVA09G19130, ONIVA09G19280, ONIVA09G19290, ONIVA09G19390, ONIVA09G19430, ONIVA09G19460, ONIVA09G19580, ONIVA09G19670, ONIVA09G19680, ONIVA09G19700, ONIVA09G19790, ONIVA09G19810, ONIVA09G19820, ONIVA09G19840, ONIVA09G19850, ONIVA09G19860, ONIVA09G19920,
ONIVA09G19940, ONIVA09G19990, ONIVA09G20060, ONIVA09G20170, ONIVA09G20280, ONIVA09G20410, ONIVA09G20500, ONIVA09G20640, ONIVA09G20680, ONIVA09G20730, ONIVA09G20850, ONIVA09G20970, ONIVA10G00010, ONIVA10G00070, ONIVA10G00210, ONIVA10G00480, ONIVA10G00530, ONIVA10G00620, ONIVA10G00650, ONIVA10G00760, ONIVA10G00950, ONIVA10G01080, ONIVA10G01210, ONIVA10G01450, ONIVA10G01690,
ONIVA10G01800, ONIVA10G01950, ONIVA10G02080, ONIVA10G02200, ONIVA10G02370, ONIVA10G02570, ONIVA10G02660, ONIVA10G03010, ONIVA10G03080, ONIVA10G03120, ONIVA10G03150, ONIVA10G03500, ONIVA10G03520, ONIVA10G03790, ONIVA10G03960, ONIVA10G04060, ONIVA10G04110, ONIVA10G04290, ONIVA10G04360, ONIVA10G04380, ONIVA10G04570, ONIVA10G05070, ONIVA10G05260, ONIVA10G05490, ONIVA10G05500,
ONIVA10G05530, ONIVA10G05550, ONIVA10G05560, ONIVA10G05760, ONIVA10G06070, ONIVA10G06110, ONIVA10G06200, ONIVA10G06380, ONIVA10G06430, ONIVA10G06470, ONIVA10G06550, ONIVA10G06670, ONIVA10G06870, ONIVA10G06910, ONIVA10G06940, ONIVA10G07150, ONIVA10G07160, ONIVA10G07260, ONIVA10G07380, ONIVA10G07660, ONIVA10G07680, ONIVA10G07750, ONIVA10G07820, ONIVA10G08120, ONIVA10G08180,
ONIVA10G08220, ONIVA10G08490, ONIVA10G08520, ONIVA10G08560, ONIVA10G08710, ONIVA10G08830, ONIVA10G08900, ONIVA10G08950, ONIVA10G09150, ONIVA10G09190, ONIVA10G09240, ONIVA10G09250, ONIVA10G09290, ONIVA10G09470, ONIVA10G09540, ONIVA10G09550, ONIVA10G09680, ONIVA10G09920, ONIVA10G09960, ONIVA10G10250, ONIVA10G10300, ONIVA10G10320, ONIVA10G10370, ONIVA10G10380, ONIVA10G10440,
ONIVA10G10480, ONIVA10G10530, ONIVA10G10550, ONIVA10G10720, ONIVA10G10870, ONIVA10G10980, ONIVA10G11130, ONIVA10G11290, ONIVA10G11470, ONIVA10G11850, ONIVA10G12200, ONIVA10G12210, ONIVA10G12260, ONIVA10G12340, ONIVA10G12380, ONIVA10G12430, ONIVA10G12510, ONIVA10G12550, ONIVA10G12600, ONIVA10G12630, ONIVA10G12670, ONIVA10G12760, ONIVA10G12930, ONIVA10G13090, ONIVA10G13100,
ONIVA10G13110, ONIVA10G13120, ONIVA10G13240, ONIVA10G13300, ONIVA10G13550, ONIVA10G13590, ONIVA10G13680, ONIVA10G13750, ONIVA10G13770, ONIVA10G13780, ONIVA10G13950, ONIVA10G13990, ONIVA10G14180, ONIVA10G14210, ONIVA10G14220, ONIVA10G14310, ONIVA10G14390, ONIVA10G14490, ONIVA10G14520, ONIVA10G14650, ONIVA10G14730, ONIVA10G14910, ONIVA10G14970, ONIVA10G15050, ONIVA10G15160,
ONIVA10G15180, ONIVA10G15340, ONIVA10G15610, ONIVA10G15620, ONIVA10G15770, ONIVA10G15790, ONIVA10G15810, ONIVA10G15830, ONIVA10G15840, ONIVA10G15990, ONIVA10G16020, ONIVA10G16180, ONIVA10G16240, ONIVA10G16650, ONIVA10G16780, ONIVA10G16920, ONIVA10G16990, ONIVA10G17040, ONIVA10G17050, ONIVA10G17140, ONIVA10G17230, ONIVA10G17410, ONIVA10G17460, ONIVA10G17470, ONIVA10G17490,
ONIVA10G17830, ONIVA10G17850, ONIVA10G17900, ONIVA10G17930, ONIVA10G17960, ONIVA10G18210, ONIVA10G18280, ONIVA10G18330, ONIVA10G18430, ONIVA10G18630, ONIVA10G18660, ONIVA10G18710, ONIVA10G19240, ONIVA10G19290, ONIVA10G19300, ONIVA10G19320, ONIVA10G19330, ONIVA10G19400, ONIVA10G19540, ONIVA10G19570, ONIVA10G19580, ONIVA10G19660, ONIVA10G20060, ONIVA10G20110, ONIVA10G20170,
ONIVA10G20330, ONIVA10G20380, ONIVA10G20400, ONIVA10G20610, ONIVA10G20670, ONIVA10G20690, ONIVA10G20930, ONIVA10G21060, ONIVA10G21170, ONIVA10G21210, ONIVA10G21240, ONIVA10G21320, ONIVA10G21330, ONIVA10G21340, ONIVA10G21500, ONIVA10G21860, ONIVA10G21910, ONIVA10G22000, ONIVA10G22010, ONIVA10G22070, ONIVA10G22100, ONIVA10G22110, ONIVA11G00040, ONIVA11G00150, ONIVA11G00300,
ONIVA11G00340, ONIVA11G00450, ONIVA11G00500, ONIVA11G00510, ONIVA11G00600, ONIVA11G00690, ONIVA11G00800, ONIVA11G00820, ONIVA11G00910, ONIVA11G00930, ONIVA11G00990, ONIVA11G01100, ONIVA11G01150, ONIVA11G01270, ONIVA11G01410, ONIVA11G01620, ONIVA11G01700, ONIVA11G01720, ONIVA11G01860, ONIVA11G01870, ONIVA11G02210, ONIVA11G02220, ONIVA11G02560, ONIVA11G02800, ONIVA11G03060,
ONIVA11G03110, ONIVA11G03140, ONIVA11G03170, ONIVA11G03200, ONIVA11G03220, ONIVA11G03280, ONIVA11G03500, ONIVA11G03670, ONIVA11G03700, ONIVA11G03710, ONIVA11G03820, ONIVA11G03830, ONIVA11G04260, ONIVA11G04340, ONIVA11G04490, ONIVA11G04640, ONIVA11G04660, ONIVA11G04680, ONIVA11G04720, ONIVA11G04800, ONIVA11G04840, ONIVA11G04980, ONIVA11G05150, ONIVA11G05340, ONIVA11G05460,
ONIVA11G05990, ONIVA11G06000, ONIVA11G06120, ONIVA11G06330, ONIVA11G06340, ONIVA11G06590, ONIVA11G06670, ONIVA11G06830, ONIVA11G06920, ONIVA11G07000, ONIVA11G07070, ONIVA11G07430, ONIVA11G07440, ONIVA11G07570, ONIVA11G07610, ONIVA11G07650, ONIVA11G07800, ONIVA11G08050, ONIVA11G08120, ONIVA11G08270, ONIVA11G08300, ONIVA11G08360, ONIVA11G08390, ONIVA11G08430, ONIVA11G08650,
ONIVA11G08660, ONIVA11G08810, ONIVA11G08850, ONIVA11G08860, ONIVA11G09040, ONIVA11G09150, ONIVA11G09160, ONIVA11G09350, ONIVA11G09450, ONIVA11G09490, ONIVA11G09740, ONIVA11G09760, ONIVA11G09770, ONIVA11G09850, ONIVA11G09910, ONIVA11G10070, ONIVA11G10180, ONIVA11G10340, ONIVA11G10490, ONIVA11G10500, ONIVA11G10720, ONIVA11G10740, ONIVA11G10960, ONIVA11G10980, ONIVA11G10990,
ONIVA11G11060, ONIVA11G11610, ONIVA11G11620, ONIVA11G11850, ONIVA11G11930, ONIVA11G12020, ONIVA11G12030, ONIVA11G12250, ONIVA11G12320, ONIVA11G12410, ONIVA11G12450, ONIVA11G12770, ONIVA11G12850, ONIVA11G12920, ONIVA11G13090, ONIVA11G13110, ONIVA11G13420, ONIVA11G13600, ONIVA11G13610, ONIVA11G13770, ONIVA11G13860, ONIVA11G14020, ONIVA11G14040, ONIVA11G14130, ONIVA11G14140,
ONIVA11G14150, ONIVA11G14160, ONIVA11G14210, ONIVA11G14300, ONIVA11G14350, ONIVA11G14470, ONIVA11G14500, ONIVA11G14540, ONIVA11G14560, ONIVA11G14570, ONIVA11G14630, ONIVA11G14920, ONIVA11G14940, ONIVA11G15040, ONIVA11G15080, ONIVA11G15090, ONIVA11G15120, ONIVA11G15130, ONIVA11G15400, ONIVA11G15440, ONIVA11G15710, ONIVA11G15810, ONIVA11G15960, ONIVA11G16050, ONIVA11G16100,
ONIVA11G16420, ONIVA11G16590, ONIVA11G16840, ONIVA11G17060, ONIVA11G17110, ONIVA11G17300, ONIVA11G17470, ONIVA11G17720, ONIVA11G17760, ONIVA11G17820, ONIVA11G17970, ONIVA11G17990, ONIVA11G18000, ONIVA11G18040, ONIVA11G18320, ONIVA11G18430, ONIVA11G18640, ONIVA11G18730, ONIVA11G18980, ONIVA11G19080, ONIVA11G19100, ONIVA11G19190, ONIVA11G19210, ONIVA11G19220, ONIVA11G19270,
ONIVA11G19780, ONIVA11G19860, ONIVA11G19880, ONIVA11G19970, ONIVA11G19990, ONIVA11G20140, ONIVA11G20670, ONIVA11G20810, ONIVA11G20850, ONIVA11G20880, ONIVA11G21070, ONIVA11G21120, ONIVA11G21130, ONIVA11G21400, ONIVA11G21430, ONIVA11G21620, ONIVA11G21630, ONIVA11G21650, ONIVA11G21660, ONIVA11G21700, ONIVA11G21720, ONIVA11G21870, ONIVA11G21890, ONIVA11G21930, ONIVA11G21970,
ONIVA11G21990, ONIVA11G22030, ONIVA11G22050, ONIVA11G22080, ONIVA11G22100, ONIVA11G22180, ONIVA11G22450, ONIVA11G22510, ONIVA11G22590, ONIVA11G22870, ONIVA11G23150, ONIVA12G00100, ONIVA12G00110, ONIVA12G00140, ONIVA12G00150, ONIVA12G00260, ONIVA12G00420, ONIVA12G00510, ONIVA12G00570, ONIVA12G00610, ONIVA12G00630, ONIVA12G00870, ONIVA12G00920, ONIVA12G01080, ONIVA12G01220,
ONIVA12G01260, ONIVA12G01340, ONIVA12G01380, ONIVA12G01390, ONIVA12G01580, ONIVA12G01730, ONIVA12G01810, ONIVA12G01860, ONIVA12G01990, ONIVA12G02120, ONIVA12G02190, ONIVA12G02210, ONIVA12G02330, ONIVA12G02530, ONIVA12G02620, ONIVA12G02690, ONIVA12G02720, ONIVA12G02790, ONIVA12G02800, ONIVA12G02870, ONIVA12G02890, ONIVA12G02970, ONIVA12G03160, ONIVA12G03210, ONIVA12G03230,
ONIVA12G03250, ONIVA12G03330, ONIVA12G03380, ONIVA12G03520, ONIVA12G03870, ONIVA12G03880, ONIVA12G04020, ONIVA12G04030, ONIVA12G04090, ONIVA12G04240, ONIVA12G04440, ONIVA12G04600, ONIVA12G04940, ONIVA12G04980, ONIVA12G05020, ONIVA12G05180, ONIVA12G05390, ONIVA12G05470, ONIVA12G05480, ONIVA12G05720, ONIVA12G05730, ONIVA12G05760, ONIVA12G05790, ONIVA12G05810, ONIVA12G05870,
ONIVA12G05900, ONIVA12G06000, ONIVA12G06020, ONIVA12G06330, ONIVA12G06380, ONIVA12G06390, ONIVA12G06480, ONIVA12G06820, ONIVA12G07260, ONIVA12G07340, ONIVA12G07510, ONIVA12G08230, ONIVA12G08300, ONIVA12G08440, ONIVA12G08540, ONIVA12G08550, ONIVA12G08570, ONIVA12G08610, ONIVA12G08710, ONIVA12G08760, ONIVA12G08810, ONIVA12G08990, ONIVA12G09060, ONIVA12G09150, ONIVA12G09370,
ONIVA12G09630, ONIVA12G09640, ONIVA12G09730, ONIVA12G09780, ONIVA12G09840, ONIVA12G09850, ONIVA12G09970, ONIVA12G10110, ONIVA12G10170, ONIVA12G10240, ONIVA12G10370, ONIVA12G10390, ONIVA12G10460, ONIVA12G10480, ONIVA12G10700, ONIVA12G10750, ONIVA12G10760, ONIVA12G10770, ONIVA12G10860, ONIVA12G10930, ONIVA12G10970, ONIVA12G10990, ONIVA12G11190, ONIVA12G11240, ONIVA12G11600,
ONIVA12G11610, ONIVA12G11710, ONIVA12G11790, ONIVA12G11840, ONIVA12G11880, ONIVA12G11920, ONIVA12G11980, ONIVA12G12090, ONIVA12G12120, ONIVA12G12130, ONIVA12G12190, ONIVA12G12330, ONIVA12G12780, ONIVA12G12790, ONIVA12G12950, ONIVA12G12980, ONIVA12G12990, ONIVA12G13020, ONIVA12G13110, ONIVA12G13210, ONIVA12G13450, ONIVA12G13610, ONIVA12G13790, ONIVA12G13820, ONIVA12G13830,
ONIVA12G13970, ONIVA12G14210, ONIVA12G14310, ONIVA12G14350, ONIVA12G14370, ONIVA12G14720, ONIVA12G14850, ONIVA12G14940, ONIVA12G15000, ONIVA12G15010, ONIVA12G15050, ONIVA12G15240, ONIVA12G15330, ONIVA12G15370, ONIVA12G15410, ONIVA12G15440, ONIVA12G15450, ONIVA12G15480, ONIVA12G15700, ONIVA12G15760, ONIVA12G15790, ONIVA12G15810, ONIVA12G15920, ONIVA12G16010, ONIVA12G16140,
ONIVA12G16290, ONIVA12G16460, ONIVA12G16470, ONIVA12G16500, ONIVA12G16560, ONIVA12G16710, ONIVA12G16780, ONIVA12G16820, ONIVA12G16920, ONIVA12G16940, ONIVA12G16960, ONIVA12G17010, ONIVA12G17050, ONIVA12G17270, ONIVA12G17280, ONIVA12G17460, ONIVA12G17490, ONIVA12G17600, ONIVA12G17620, ONIVA12G17820, ONIVA12G17850, ONIVA12G17960, ONIVA12G18050, ONIVA12G18080, ONIVA12G18090,
ONIVA12G18260, ONIVA12G18340, ONIVA12G18350, ONIVA12G18450, ONIVA12G18470, ONIVA12G18740, ONIVA12G18760, ONIVA12G18920

Regulon: ONIVA01G44390 targets
